One subsystem of EMBL GEMs Ketogulonicigenium vulgare WSH 001, a genome-scale metabolic model of Ketogulonicigenium vulgare WSH 001: 120 reactions and 12 genes.
The model file names no subsystems; reactions are grouped by the subsystem or pathway that their identifiers have in BiGG, VMH, KEGG or MetaCyc, so a group may be only a fragment of its pathway.

1. 2-acyl-glycerophospho-ethanolamine acyltransferase (n-C12:0)
   2-Acyl-sn-glycero-3-phosphoethanolamine (n-C12:0) + ATP + Dodecanoate (n-C12:0) → AMP + Phosphatidylethanolamine (didodecanoyl, n-C12:0) + Diphosphate  (cytosol)

2. 2-acyl-glycerophospho-ethanolamine acyltransferase (n-C14:0)
   2-Acyl-sn-glycero-3-phosphoethanolamine (n-C14:0) + ATP + Tetradecanoate (n-C14:0) → AMP + Phosphatidylethanolamine (ditetradecanoyl, n-C14:0) + Diphosphate  (cytosol)

3. Acyl-(acyl carrier protein):phosphate acyltransferase (C12:0)
   Dodecanoyl-ACP (n-C12:0ACP) + H+ + Phosphate → Acyl carrier protein + Dodecanoly-phosphate (n-C12:0)  (cytosol)
   Genes: YP_005794710.1 or (YP_005794480.1 and YP_005794710.1)

4. Acyl-phosphate:glycerol-3-phosphate acyltransferase (C12:0)
   Dodecanoly-phosphate (n-C12:0) + Glycerol 3-phosphate → 1-dodecanoyl-sn-glycerol 3-phosphate + H+ + Phosphate  (cytosol)
   Genes: YP_005793974.1

5. 1-tetradecanoyl-sn-glycerol 3-phosphate O-acyltransferase (n-C12:0), EC 2.3.1.51
   1-dodecanoyl-sn-glycerol 3-phosphate + Dodecanoyl-ACP (n-C12:0ACP) → Acyl carrier protein + 1,2-didodecanoyl-sn-glycerol 3-phosphate  (cytosol)
   Genes: YP_005793979.1

6. CDP-diacylglycerol synthetase (n-C12:0), EC 2.7.7.41
   CTP + H+ + 1,2-didodecanoyl-sn-glycerol 3-phosphate → CDP-1,2-didodecanoylglycerol + Diphosphate  (cytosol)
   Genes: YP_005794882.1

7. Phosphatidylglycerol synthase (n-C12:0), EC 2.7.8.5
   CDP-1,2-didodecanoylglycerol + Glycerol 3-phosphate → CMP + H+ + Phosphatidylglycerophosphate (didodecanoyl, n-C12:0)  (cytosol)
   Genes: YP_005793951.1

8. Phosphatidylglycerol phosphate phosphatase (n-C14:0), EC 3.1.3.27
   H2O + Phosphatidylglycerophosphate (didodecanoyl, n-C12:0) → Phosphatidylglycerol (didodecanoyl, n-C12:0) + Phosphate  (cytosol)
   Genes: YP_005794632.1

9. Acyl-(acyl carrier protein):phosphate acyltransferase (C14:0)
   H+ + Myristoyl-ACP (n-C14:0ACP) + Phosphate → Acyl carrier protein + Tetradecanoyl-phosphate (n-C14:0)  (cytosol)
   Genes: YP_005794710.1 or (YP_005794480.1 and YP_005794710.1)

10. Acyl-phosphate:glycerol-3-phosphate acyltransferase (C14:0)
   Glycerol 3-phosphate + Tetradecanoyl-phosphate (n-C14:0) → 1-tetradecanoyl-sn-glycerol 3-phosphate + H+ + Phosphate  (cytosol)
   Genes: YP_005793974.1

11. 1-tetradecanoyl-sn-glycerol 3-phosphate O-acyltransferase (n-C14:0), EC 2.3.1.51
   1-tetradecanoyl-sn-glycerol 3-phosphate + Myristoyl-ACP (n-C14:0ACP) → Acyl carrier protein + 1,2-ditetradecanoyl-sn-glycerol 3-phosphate  (cytosol)
   Genes: YP_005793979.1

12. CDP-diacylglycerol synthetase (n-C14:0), EC 2.7.7.41
   CTP + H+ + 1,2-ditetradecanoyl-sn-glycerol 3-phosphate → CDP-1,2-ditetradecanoylglycerol + Diphosphate  (cytosol)
   Genes: YP_005794882.1

13. Phosphatidylglycerol synthase (n-C14:0)
   CDP-1,2-ditetradecanoylglycerol + Glycerol 3-phosphate → CMP + H+ + Phosphatidylglycerophosphate (ditetradecanoyl, n-C14:0)  (cytosol)
   Genes: YP_005793951.1

14. Phosphatidylglycerol phosphate phosphatase (n-C14:0)
   H2O + Phosphatidylglycerophosphate (ditetradecanoyl, n-C14:0) → Phosphatidylglycerol (ditetradecanoyl, n-C14:0) + Phosphate  (cytosol)
   Genes: YP_005794632.1

15. Acyl-(acyl carrier protein):phosphate acyltransferase (C14:1)
   H+ + Phosphate + Cis-tetradec-7-enoyl-[acyl-carrier protein] (n-C14:1) → Acyl carrier protein + Tetradecanoyl-phosphate (n-C14:1)  (cytosol)
   Genes: YP_005794710.1 or (YP_005794480.1 and YP_005794710.1)

16. Acyl-phosphate:glycerol-3-phosphate acyltransferase (C14:1)
   Glycerol 3-phosphate + Tetradecanoyl-phosphate (n-C14:1) → 1-tetradec-7-enoyl-sn-glycerol 3-phosphate + H+ + Phosphate  (cytosol)
   Genes: YP_005793974.1

17. 1-tetradec-7-enoyl-sn-glycerol 3-phosphate O-acyltransferase (n-C14:1), EC 2.3.1.51
   1-tetradec-7-enoyl-sn-glycerol 3-phosphate + Cis-tetradec-7-enoyl-[acyl-carrier protein] (n-C14:1) → Acyl carrier protein + 1,2-ditetradec-7-enoyl-sn-glycerol 3-phosphate  (cytosol)
   Genes: YP_005793979.1

18. CDP-diacylglycerol synthetase (n-C14:1), EC 2.7.7.41
   CTP + H+ + 1,2-ditetradec-7-enoyl-sn-glycerol 3-phosphate → CDP-1,2-ditetradec-7-enoylglycerol + Diphosphate  (cytosol)
   Genes: YP_005794882.1

19. Phosphatidylglycerol synthase (n-C14:1)
   CDP-1,2-ditetradec-7-enoylglycerol + Glycerol 3-phosphate → CMP + H+ + Phosphatidylglycerophosphate (ditetradec-7-enoyl, n-C14:1)  (cytosol)
   Genes: YP_005793951.1

20. Phosphatidylglycerol phosphate phosphatase (n-C14:1)
   H2O + Phosphatidylglycerophosphate (ditetradec-7-enoyl, n-C14:1) → Phosphatidylglycerol (ditetradec-7-enoyl, n-C14:1) + Phosphate  (cytosol)
   Genes: YP_005794632.1

21. Acyl-(acyl carrier protein):phosphate acyltransferase (C16:0)
   H+ + Palmitoyl-ACP (n-C16:0ACP) + Phosphate → Acyl carrier protein + Hexadecanoyl-phosphate (n-C16:0)  (cytosol)
   Genes: YP_005794710.1 or (YP_005794480.1 and YP_005794710.1)

22. Acyl-phosphate:glycerol-3-phosphate acyltransferase (C16:0)
   Glycerol 3-phosphate + Hexadecanoyl-phosphate (n-C16:0) → 1-hexadecanoyl-sn-glycerol 3-phosphate + H+ + Phosphate  (cytosol)
   Genes: YP_005793974.1

23. 1-hexadecanoyl-sn-glycerol 3-phosphate O-acyltransferase (n-C16:0), EC 2.3.1.51
   1-hexadecanoyl-sn-glycerol 3-phosphate + Palmitoyl-ACP (n-C16:0ACP) → Acyl carrier protein + 1,2-dihexadecanoyl-sn-glycerol 3-phosphate  (cytosol)
   Genes: YP_005793979.1

24. CDP-diacylglycerol synthetase (n-C16:0), EC 2.7.7.41
   CTP + H+ + 1,2-dihexadecanoyl-sn-glycerol 3-phosphate → CDP-1,2-dihexadecanoylglycerol + Diphosphate  (cytosol)
   Genes: YP_005794882.1

25. Phosphatidylglycerol synthase (n-C16:0), EC 2.7.8.5
   CDP-1,2-dihexadecanoylglycerol + Glycerol 3-phosphate → CMP + H+ + Phosphatidylglycerophosphate (dihexadecanoyl, n-C16:0)  (cytosol)
   Genes: YP_005793951.1

26. Phosphatidylglycerol phosphate phosphatase (n-C16:0), EC 3.1.3.27
   H2O + Phosphatidylglycerophosphate (dihexadecanoyl, n-C16:0) → Phosphatidylglycerol (dihexadecanoyl, n-C16:0) + Phosphate  (cytosol)
   Genes: YP_005794632.1

27. Acyl-(acyl carrier protein):phosphate acyltransferase (C16:1)
   H+ + Cis-hexadec-9-enoyl-[acyl-carrier protein] (n-C16:1) + Phosphate → Acyl carrier protein + Hexadecanoyl-phosphate (n-C16:1)  (cytosol)
   Genes: YP_005794710.1 or (YP_005794480.1 and YP_005794710.1)

28. Acyl-phosphate:glycerol-3-phosphate acyltransferase (C16:1)
   Glycerol 3-phosphate + Hexadecanoyl-phosphate (n-C16:1) → 1-hexadec-9-enoyl-sn-glycerol 3-phosphate + H+ + Phosphate  (cytosol)
   Genes: YP_005793974.1

29. 1-hexadec-7-enoyl-sn-glycerol 3-phosphate O-acyltransferase (n-C16:1), EC 2.3.1.51
   1-hexadec-9-enoyl-sn-glycerol 3-phosphate + Cis-hexadec-9-enoyl-[acyl-carrier protein] (n-C16:1) → Acyl carrier protein + 1,2-dihexadec-9-enoyl-sn-glycerol 3-phosphate  (cytosol)
   Genes: YP_005793979.1

30. CDP-diacylglycerol synthetase (n-C16:1), EC 2.7.7.41
   CTP + H+ + 1,2-dihexadec-9-enoyl-sn-glycerol 3-phosphate → CDP-1,2-dihexadec-9-enoylglycerol + Diphosphate  (cytosol)
   Genes: YP_005794882.1

31. Phosphatidylglycerol synthase (n-C16:1), EC 2.7.8.5
   CDP-1,2-dihexadec-9-enoylglycerol + Glycerol 3-phosphate → CMP + H+ + Phosphatidylglycerophosphate (dihexadec-9-enoyl, n-C16:1)  (cytosol)
   Genes: YP_005793951.1

32. Phosphatidylglycerol phosphate phosphatase (n-C16:1), EC 3.1.3.27
   H2O + Phosphatidylglycerophosphate (dihexadec-9-enoyl, n-C16:1) → Phosphatidylglycerol (dihexadec-9-enoyl, n-C16:1) + Phosphate  (cytosol)
   Genes: YP_005794632.1

33. Phosphatidylserine syntase (n-C16:1), EC 2.7.8.8
   CDP-1,2-dihexadec-9-enoylglycerol + L-Serine → CMP + H+ + Phosphatidylserine (dihexadec-9-enoyl, n-C16:1)  (cytosol)

34. Phosphatidylserine decarboxylase (n-C16:1), EC 4.1.1.65
   H+ + Phosphatidylserine (dihexadec-9-enoyl, n-C16:1) → CO2 + Phosphatidylethanolamine (dihexadec-9enoyl, n-C16:1)  (cytosol)

35. Acyl-(acyl carrier protein):phosphate acyltransferase (C18:0)
   H+ + Octadecanoyl-ACP (n-C18:0ACP) + Phosphate → Acyl carrier protein + Octadecanoyl-phosphate (n-C18:0)  (cytosol)
   Genes: YP_005794710.1 or (YP_005794480.1 and YP_005794710.1)

36. Acyl-phosphate:glycerol-3-phosphate acyltransferase (C18:0)
   Glycerol 3-phosphate + Octadecanoyl-phosphate (n-C18:0) → 1-octadecanoyl-sn-glycerol 3-phosphate + H+ + Phosphate  (cytosol)
   Genes: YP_005793974.1

37. 1-octadecanoyl-sn-glycerol 3-phosphate O-acyltransferase (n-C18:0), EC 2.3.1.51
   1-octadecanoyl-sn-glycerol 3-phosphate + Octadecanoyl-ACP (n-C18:0ACP) → Acyl carrier protein + 1,2-dioctadecanoyl-sn-glycerol 3-phosphate  (cytosol)
   Genes: YP_005793979.1

38. CDP-diacylglycerol synthetase (n-C18:0), EC 2.7.7.41
   CTP + H+ + 1,2-dioctadecanoyl-sn-glycerol 3-phosphate → CDP-1,2-dioctadecanoylglycerol + Diphosphate  (cytosol)
   Genes: YP_005794882.1

39. Phosphatidylglycerol synthase (n-C18:0), EC 2.7.8.5
   CDP-1,2-dioctadecanoylglycerol + Glycerol 3-phosphate → CMP + H+ + Phosphatidylglycerophosphate (dioctadecanoyl, n-C18:0)  (cytosol)
   Genes: YP_005793951.1

40. Phosphatidylglycerol phosphate phosphatase (n-C18:0), EC 3.1.3.27
   H2O + Phosphatidylglycerophosphate (dioctadecanoyl, n-C18:0) → Phosphatidylglycerol (dioctadecanoyl, n-C18:0) + Phosphate  (cytosol)
   Genes: YP_005794632.1

41. Acyl-(acyl carrier protein):phosphate acyltransferase (C18:1)
   H+ + Cis-octadec-11-enoyl-[acyl-carrier protein] (n-C18:1) + Phosphate → Acyl carrier protein + Octadecanoyl-phosphate (n-C18:1)  (cytosol)
   Genes: YP_005794710.1 or (YP_005794480.1 and YP_005794710.1)

42. Acyl-phosphate:glycerol-3-phosphate acyltransferase (C18:1)
   Glycerol 3-phosphate + Octadecanoyl-phosphate (n-C18:1) → 1-octadec-11-enoyl-sn-glycerol 3-phosphate + H+ + Phosphate  (cytosol)
   Genes: YP_005793974.1

43. 1-octadec-7-enoyl-sn-glycerol 3-phosphate O-acyltransferase (n-C18:1), EC 2.3.1.51
   1-octadec-11-enoyl-sn-glycerol 3-phosphate + Cis-octadec-11-enoyl-[acyl-carrier protein] (n-C18:1) → Acyl carrier protein + 1,2-dioctadec-11-enoyl-sn-glycerol 3-phosphate  (cytosol)
   Genes: YP_005793979.1

44. CDP-diacylglycerol synthetase (n-C18:1), EC 2.7.7.41
   CTP + H+ + 1,2-dioctadec-11-enoyl-sn-glycerol 3-phosphate → CDP-1,2-dioctadec-11-enoylglycerol + Diphosphate  (cytosol)
   Genes: YP_005794882.1

45. Phosphatidylglycerol synthase (n-C18:1), EC 2.7.8.5
   CDP-1,2-dioctadec-11-enoylglycerol + Glycerol 3-phosphate → CMP + H+ + Phosphatidylglycerophosphate (dioctadec-11-enoyl, n-C18:1)  (cytosol)
   Genes: YP_005793951.1

46. Phosphatidylglycerol phosphate phosphatase (n-C18:1), EC 3.1.3.27
   H2O + Phosphatidylglycerophosphate (dioctadec-11-enoyl, n-C18:1) → Phosphatidylglycerol (dioctadec-11-enoyl, n-C18:1) + Phosphate  (cytosol)
   Genes: YP_005794632.1

47. Diacylglycerol kinase (n-C12:0)
   1,2-Diacyl-sn-glycerol (didodecanoyl, n-C12:0) + ATP → ADP + H+ + 1,2-didodecanoyl-sn-glycerol 3-phosphate  (cytosol)

48. Diacylglycerol kinase (n-C14:0)
   1,2-Diacyl-sn-glycerol (ditetradecanoyl, n-C14:0) + ATP → ADP + H+ + 1,2-ditetradecanoyl-sn-glycerol 3-phosphate  (cytosol)

49. Diacylglycerol kinase (n-C14:1)
   1,2-Diacyl-sn-glycerol (ditetradec-7-enoyl, n-C14:1) + ATP → ADP + H+ + 1,2-ditetradec-7-enoyl-sn-glycerol 3-phosphate  (cytosol)

50. Diacylglycerol kinase (n-C16:0), EC 2.7.1.107
   1,2-Diacyl-sn-glycerol (dihexadecanoyl, n-C16:0) + ATP → ADP + H+ + 1,2-dihexadecanoyl-sn-glycerol 3-phosphate  (cytosol)

51. Diacylglycerol kinase (n-C16:1)
   1,2-Diacyl-sn-glycerol (dihexadec-9-enoyl, n-C16:1) + ATP → ADP + H+ + 1,2-dihexadec-9-enoyl-sn-glycerol 3-phosphate  (cytosol)

52. Diacylglycerol kinase (n-C18:0)
   1,2-Diacyl-sn-glycerol (dioctadecanoyl, n-C18:0) + ATP → ADP + H+ + 1,2-dioctadecanoyl-sn-glycerol 3-phosphate  (cytosol)

53. Glycerophosphodiester phosphodiesterase (Glycerophosphocholine), EC 3.1.4.46
   Sn-Glycero-3-phosphocholine + H2O → Choline + Glycerol 3-phosphate + H+  (cytosol)
   Genes: YP_005796001.1

54. Glycerol-3-phosphate acyltransferase (C12:0), EC 2.3.1.15
   Dodecanoyl-ACP (n-C12:0ACP) + Glycerol 3-phosphate → 1-dodecanoyl-sn-glycerol 3-phosphate + Acyl carrier protein  (cytosol)
   Genes: YP_005793943.1

55. Glycerol-3-phosphate acyltransferase (C14:0), EC 2.3.1.15
   Glycerol 3-phosphate + Myristoyl-ACP (n-C14:0ACP) → 1-tetradecanoyl-sn-glycerol 3-phosphate + Acyl carrier protein  (cytosol)
   Genes: YP_005793943.1

56. Glycerol-3-phosphate acyltransferase (C14:1), EC 2.3.1.15
   Glycerol 3-phosphate + Cis-tetradec-7-enoyl-[acyl-carrier protein] (n-C14:1) → 1-tetradec-7-enoyl-sn-glycerol 3-phosphate + Acyl carrier protein  (cytosol)
   Genes: YP_005793943.1

57. Glycerol-3-phosphate acyltransferase (C16:0), EC 2.3.1.15
   Glycerol 3-phosphate + Palmitoyl-ACP (n-C16:0ACP) → 1-hexadecanoyl-sn-glycerol 3-phosphate + Acyl carrier protein  (cytosol)
   Genes: YP_005793943.1

58. Glycerol-3-phosphate acyltransferase (C16:1), EC 2.3.1.15
   Glycerol 3-phosphate + Cis-hexadec-9-enoyl-[acyl-carrier protein] (n-C16:1) → 1-hexadec-9-enoyl-sn-glycerol 3-phosphate + Acyl carrier protein  (cytosol)
   Genes: YP_005793943.1

59. Glycerol-3-phosphate acyltransferase (C18:0), EC 2.3.1.15
   Glycerol 3-phosphate + Octadecanoyl-ACP (n-C18:0ACP) → 1-octadecanoyl-sn-glycerol 3-phosphate + Acyl carrier protein  (cytosol)
   Genes: YP_005793943.1

60. Glycerol-3-phosphate acyltransferase (C18:1), EC 2.3.1.15
   Glycerol 3-phosphate + Cis-octadec-11-enoyl-[acyl-carrier protein] (n-C18:1) → 1-octadec-11-enoyl-sn-glycerol 3-phosphate + Acyl carrier protein  (cytosol)
   Genes: YP_005793943.1

61. Glycerol-3-phosphate dehydrogenase (NAD), EC 1.1.1.94
   Glycerol 3-phosphate + NAD+ ⇌ Dihydroxyacetone phosphate + H+ + NADH  (cytosol)
   Genes: YP_005796018.1

62. Glycerophosphodiester phosphodiesterase (Glycerophosphoethanolamine), EC 3.1.4.46
   Sn-Glycero-3-phosphoethanolamine + H2O → Ethanolamine + Glycerol 3-phosphate + H+  (cytosol)
   Genes: YP_005796001.1

63. Glycerophosphodiester phosphodiesterase (Glycerophosphoglycerol), EC 3.1.4.46
   Glycerophosphoglycerol + H2O → Glycerol + Glycerol 3-phosphate + H+  (cytosol)
   Genes: YP_005796001.1

64. Lysophospholipase L2 (2-acylglycerophosphotidate, n-C14:1), EC 3.1.1.5
   2-tetradec-7-enoyl-sn-glycerol 3-phosphate + H2O → Glycerol 3-phosphate + 2 H+ + Tetradecenoate (n-C14:1)  (cytosol)

65. 2-acyl-glycerophospho-ethanolamine acyltransferase (n-C14:1)
   2-Acyl-sn-glycero-3-phosphoethanolamine (n-C14:1) + ATP + Tetradecenoate (n-C14:1) → AMP + Phosphatidylethanolamine (ditetradec-7-enoyl, n-C14:1) + Diphosphate  (cytosol)

66. Lysophospholipase L2 (2-acylglycerophosphotidate, n-C16:0), EC 3.1.1.5
   2-hexadecanoyl-sn-glycerol 3-phosphate + H2O → Glycerol 3-phosphate + 2 H+ + Hexadecanoate (n-C16:0)  (cytosol)

67. 2-acyl-glycerophospho-ethanolamine acyltransferase (n-C16:0), EC 2.3.1.40
   2-Acyl-sn-glycero-3-phosphoethanolamine (n-C16:0) + ATP + Hexadecanoate (n-C16:0) → AMP + Phosphatidylethanolamine (dihexadecanoyl, n-C16:0) + Diphosphate  (cytosol)

68. Lysophospholipase L2 (2-acylglycerophosphotidate, n-C16:1)
   2-hexadec-9-enoyl-sn-glycerol 3-phosphate + H2O → Glycerol 3-phosphate + 2 H+ + Hexadecenoate (n-C16:1)  (cytosol)

69. Lysophospholipase L2 (2-acylglycerophosphotidate, n-C18:0), EC 3.1.1.5
   2-octadecanoyl-sn-glycerol 3-phosphate + H2O → Glycerol 3-phosphate + 2 H+ + Octadecanoate (n-C18:0)  (cytosol)

70. 2-acyl-glycerophospho-ethanolamine acyltransferase (n-C18:0), EC 2.3.1.40
   2-Acyl-sn-glycero-3-phosphoethanolamine (n-C18:0) + ATP + Octadecanoate (n-C18:0) → AMP + Phosphatidylethanolamine (dioctadecanoyl, n-C18:0) + Diphosphate  (cytosol)

71. Lysophospholipase L2 (2-acylglycerophosphotidate, n-C18:1)
   2-octadec-11-enoyl-sn-glycerol 3-phosphate + H2O → Glycerol 3-phosphate + 2 H+ + Octadecenoate (n-C18:1)  (cytosol)

72. 2-acyl-glycerophospho-ethanolamine acyltransferase (n-C18:1)
   2-Acyl-sn-glycero-3-phosphoethanolamine (n-C18:1) + ATP + Octadecenoate (n-C18:1) → AMP + Phosphatidylethanolamine (dioctadec-11-enoyl, n-C18:1) + Diphosphate  (cytosol)

73. Phosphatidylglycerol phosphate phosphatase (periplasm, n-C14:0), EC 3.1.3.27
   H2O + Phosphatidylglycerophosphate (didodecanoyl, n-C12:0) → Phosphatidylglycerol (didodecanoyl, n-C12:0) + Phosphate  (periplasm)
   Genes: YP_005794632.1

74. Cardiolipin synthase (periplasmic, n-C12:0)
   2 Phosphatidylglycerol (didodecanoyl, n-C12:0) ⇌ Cardiolipin (tetradodecanoyl, n-C12:0) + Glycerol  (periplasm)
   Genes: YP_005793880.1 or YP_005796432.1

75. Cardiolipin hydrolase (periplasm, n-C12:0)
   Cardiolipin (tetradodecanoyl, n-C12:0) + H2O → H+ + 1,2-didodecanoyl-sn-glycerol 3-phosphate + Phosphatidylglycerol (didodecanoyl, n-C12:0)  (periplasm)

76. Phosphatidate phosphatase (periplasmic, n-C12:0)
   H2O + 1,2-didodecanoyl-sn-glycerol 3-phosphate → 1,2-Diacyl-sn-glycerol (didodecanoyl, n-C12:0) + Phosphate  (periplasm)

77. Phospholipase A2 (phosphatidate, n-C12:0) (periplasm), EC 3.1.1.4
   H2O + 1,2-didodecanoyl-sn-glycerol 3-phosphate → 1-dodecanoyl-sn-glycerol 3-phosphate + Dodecanoate (n-C12:0) + H+  (periplasm)

78. Lysophospholipase L1 (2-acylglycerophosphotidate, n-C12:0) (periplasm), EC 3.1.1.5
   1-dodecanoyl-sn-glycerol 3-phosphate + H2O → Dodecanoate (n-C12:0) + Glycerol 3-phosphate + H+  (periplasm)

79. Cardiolipin synthase (periplasmic, n-C14:0)
   2 Phosphatidylglycerol (ditetradecanoyl, n-C14:0) ⇌ Cardiolipin (tetratetradecanoyl, n-C14:0) + Glycerol  (periplasm)
   Genes: YP_005793880.1

80. Cardiolipin hydrolase (periplasm, n-C14:0)
   Cardiolipin (tetratetradecanoyl, n-C14:0) + H2O → H+ + 1,2-ditetradecanoyl-sn-glycerol 3-phosphate + Phosphatidylglycerol (ditetradecanoyl, n-C14:0)  (periplasm)

81. Phosphatidate phosphatase (periplasmic, n-C14:0)
   H2O + 1,2-ditetradecanoyl-sn-glycerol 3-phosphate → 1,2-Diacyl-sn-glycerol (ditetradecanoyl, n-C14:0) + Phosphate  (periplasm)

82. Phospholipase A2 (phosphatidate, n-C14:0) (periplasm), EC 3.1.1.4
   H2O + 1,2-ditetradecanoyl-sn-glycerol 3-phosphate → 1-tetradecanoyl-sn-glycerol 3-phosphate + H+ + Tetradecanoate (n-C14:0)  (periplasm)

83. Lysophospholipase L1 (2-acylglycerophosphotidate, n-C14:0) (periplasm), EC 3.1.1.5
   1-tetradecanoyl-sn-glycerol 3-phosphate + H2O → Glycerol 3-phosphate + H+ + Tetradecanoate (n-C14:0)  (periplasm)

84. Phospholipase A2 (phosphatidylglycerol, n-C14:0) (periplasm)
   H2O + Phosphatidylglycerol (ditetradecanoyl, n-C14:0) → 1-Acyl-sn-glycero-3-phosphoglycerol (n-C14:0) + H+ + Tetradecanoate (n-C14:0)  (periplasm)

85. Lysophospholipase L1 (2-acylglycerophosphoglycerol, n-C14:0) (periplasm)
   1-Acyl-sn-glycero-3-phosphoglycerol (n-C14:0) + H2O → Glycerophosphoglycerol + H+ + Tetradecanoate (n-C14:0)  (periplasm)

86. Cardiolipin synthase (periplasmic, n-C14:1)
   2 Phosphatidylglycerol (ditetradec-7-enoyl, n-C14:1) ⇌ Cardiolipin (tetratetradec-7-enoyl, n-C14:1) + Glycerol  (periplasm)
   Genes: YP_005793880.1

87. Cardiolipin hydrolase (periplasm, n-C14:1)
   Cardiolipin (tetratetradec-7-enoyl, n-C14:1) + H2O → H+ + 1,2-ditetradec-7-enoyl-sn-glycerol 3-phosphate + Phosphatidylglycerol (ditetradec-7-enoyl, n-C14:1)  (periplasm)

88. Phosphatidate phosphatase (periplasmic, n-C14:1)
   H2O + 1,2-ditetradec-7-enoyl-sn-glycerol 3-phosphate → 1,2-Diacyl-sn-glycerol (ditetradec-7-enoyl, n-C14:1) + Phosphate  (periplasm)

89. Phospholipase A1 (phosphatidate, n-C14:1) (periplasm), EC 3.1.1.32
   H2O + 1,2-ditetradec-7-enoyl-sn-glycerol 3-phosphate → 2-tetradec-7-enoyl-sn-glycerol 3-phosphate + Tetradecenoate (n-C14:1)  (periplasm)

90. Phospholipase A2 (phosphatidate, n-C14:1) (periplasm), EC 3.1.1.4
   H2O + 1,2-ditetradec-7-enoyl-sn-glycerol 3-phosphate → 1-tetradec-7-enoyl-sn-glycerol 3-phosphate + H+ + Tetradecenoate (n-C14:1)  (periplasm)

91. Lysophospholipase L1 (2-acylglycerophosphotidate, n-C14:1) (periplasm), EC 3.1.1.5
   1-tetradec-7-enoyl-sn-glycerol 3-phosphate + H2O → Glycerol 3-phosphate + H+ + Tetradecenoate (n-C14:1)  (periplasm)

92. Cardiolipin synthase (periplasmic, n-C16:0)
   2 Phosphatidylglycerol (dihexadecanoyl, n-C16:0) ⇌ Cardiolipin (tetrahexadecanoyl, n-C16:0) + Glycerol  (periplasm)
   Genes: YP_005793880.1 or YP_005796432.1

93. Cardiolipin hydrolase (periplasm, n-C16:0)
   Cardiolipin (tetrahexadecanoyl, n-C16:0) + H2O → H+ + 1,2-dihexadecanoyl-sn-glycerol 3-phosphate + Phosphatidylglycerol (dihexadecanoyl, n-C16:0)  (periplasm)

94. Phosphatidate phosphatase (periplasmic, n-C16:0), EC 3.1.3.4
   H2O + 1,2-dihexadecanoyl-sn-glycerol 3-phosphate → 1,2-Diacyl-sn-glycerol (dihexadecanoyl, n-C16:0) + Phosphate  (periplasm)

95. Phospholipase A1 (phosphatidate, n-C16:0) (periplasm), EC 3.1.1.32
   H2O + 1,2-dihexadecanoyl-sn-glycerol 3-phosphate → 2-hexadecanoyl-sn-glycerol 3-phosphate + Hexadecanoate (n-C16:0)  (periplasm)

96. Phospholipase A2 (phosphatidate, n-C16:0) (periplasm), EC 3.1.1.4
   H2O + 1,2-dihexadecanoyl-sn-glycerol 3-phosphate → 1-hexadecanoyl-sn-glycerol 3-phosphate + H+ + Hexadecanoate (n-C16:0)  (periplasm)

97. Lysophospholipase L1 (2-acylglycerophosphotidate, n-C16:0) (periplasm), EC 3.1.1.5
   1-hexadecanoyl-sn-glycerol 3-phosphate + H2O → Glycerol 3-phosphate + H+ + Hexadecanoate (n-C16:0)  (periplasm)

98. Cardiolipin synthase (periplasmic, n-C16:1)
   2 Phosphatidylglycerol (dihexadec-9-enoyl, n-C16:1) ⇌ Cardiolipin (tetrahexadec-9-enoyl, n-C16:1) + Glycerol  (periplasm)
   Genes: YP_005793880.1 or YP_005796432.1

99. Cardiolipin hydrolase (periplasm, n-C16:1)
   Cardiolipin (tetrahexadec-9-enoyl, n-C16:1) + H2O → H+ + 1,2-dihexadec-9-enoyl-sn-glycerol 3-phosphate + Phosphatidylglycerol (dihexadec-9-enoyl, n-C16:1)  (periplasm)

100. Phosphatidate phosphatase (periplasmic, n-C16:1)
   H2O + 1,2-dihexadec-9-enoyl-sn-glycerol 3-phosphate → 1,2-Diacyl-sn-glycerol (dihexadec-9-enoyl, n-C16:1) + Phosphate  (periplasm)

101. Phospholipase A1 (phosphatidate, n-C16:1) (periplasm)
   H2O + 1,2-dihexadec-9-enoyl-sn-glycerol 3-phosphate → 2-hexadec-9-enoyl-sn-glycerol 3-phosphate + Hexadecenoate (n-C16:1)  (periplasm)

102. Cardiolipin synthase (periplasmic, n-C18:0)
   2 Phosphatidylglycerol (dioctadecanoyl, n-C18:0) ⇌ Cardiolipin (tetraoctadecanoyl, n-C18:0) + Glycerol  (periplasm)
   Genes: YP_005793880.1 or YP_005796432.1

103. Cardiolipin hydrolase (periplasm, n-C18:0)
   Cardiolipin (tetraoctadecanoyl, n-C18:0) + H2O → H+ + 1,2-dioctadecanoyl-sn-glycerol 3-phosphate + Phosphatidylglycerol (dioctadecanoyl, n-C18:0)  (periplasm)

104. Phosphatidate phosphatase (periplasmic, n-C18:0)
   H2O + 1,2-dioctadecanoyl-sn-glycerol 3-phosphate → 1,2-Diacyl-sn-glycerol (dioctadecanoyl, n-C18:0) + Phosphate  (periplasm)

105. Phospholipase A1 (phosphatidate, n-C18:0) (periplasm), EC 3.1.1.32
   H2O + 1,2-dioctadecanoyl-sn-glycerol 3-phosphate → 2-octadecanoyl-sn-glycerol 3-phosphate + Octadecanoate (n-C18:0)  (periplasm)

106. Cardiolipin synthase (periplasmic, n-C18:1)
   2 Phosphatidylglycerol (dioctadec-11-enoyl, n-C18:1) ⇌ Cardiolipin (tetraoctadec-11-enoyl, n-C18:1) + Glycerol  (periplasm)
   Genes: YP_005793880.1 or YP_005796432.1

107. Cardiolipin hydrolase (periplasm, n-C18:1)
   Cardiolipin (tetraoctadec-11-enoyl, n-C18:1) + H2O → H+ + 1,2-dioctadec-11-enoyl-sn-glycerol 3-phosphate + Phosphatidylglycerol (dioctadec-11-enoyl, n-C18:1)  (periplasm)

108. Phospholipase A1 (phosphatidate, n-C18:1) (periplasm)
   H2O + 1,2-dioctadec-11-enoyl-sn-glycerol 3-phosphate → 2-octadec-11-enoyl-sn-glycerol 3-phosphate + Octadecenoate (n-C18:1)  (periplasm)

109. Phosphatidylglycerol phosphate phosphatase (periplasm, n-C14:0)
   H2O + Phosphatidylglycerophosphate (ditetradecanoyl, n-C14:0) → Phosphatidylglycerol (ditetradecanoyl, n-C14:0) + Phosphate  (periplasm)
   Genes: YP_005794632.1

110. Phosphatidylglycerol phosphate phosphatase (periplasm, n-C14:1)
   H2O + Phosphatidylglycerophosphate (ditetradec-7-enoyl, n-C14:1) → Phosphatidylglycerol (ditetradec-7-enoyl, n-C14:1) + Phosphate  (periplasm)
   Genes: YP_005794632.1

111. Phosphatidylglycerol phosphate phosphatase (periplasm, n-C16:0), EC 3.1.3.27
   H2O + Phosphatidylglycerophosphate (dihexadecanoyl, n-C16:0) → Phosphatidylglycerol (dihexadecanoyl, n-C16:0) + Phosphate  (periplasm)
   Genes: YP_005794632.1

112. Phosphatidylglycerol phosphate phosphatase (periplasm, n-C16:1), EC 3.1.3.27
   H2O + Phosphatidylglycerophosphate (dihexadec-9-enoyl, n-C16:1) → Phosphatidylglycerol (dihexadec-9-enoyl, n-C16:1) + Phosphate  (periplasm)
   Genes: YP_005794632.1

113. Phosphatidylglycerol phosphate phosphatase (periplasm, n-C18:0), EC 3.1.3.27
   H2O + Phosphatidylglycerophosphate (dioctadecanoyl, n-C18:0) → Phosphatidylglycerol (dioctadecanoyl, n-C18:0) + Phosphate  (periplasm)
   Genes: YP_005794632.1

114. Phosphatidylglycerol phosphate phosphatase (periplasm, n-C18:1), EC 3.1.3.27
   H2O + Phosphatidylglycerophosphate (dioctadec-11-enoyl, n-C18:1) → Phosphatidylglycerol (dioctadec-11-enoyl, n-C18:1) + Phosphate  (periplasm)
   Genes: YP_005794632.1

115. Phospholipase A1 (phosphatidylethanolamine, n-C12:0) (periplasm)
   H2O + Phosphatidylethanolamine (didodecanoyl, n-C12:0) → 2-Acyl-sn-glycero-3-phosphoethanolamine (n-C12:0) + Dodecanoate (n-C12:0) + H+  (periplasm)

116. Phospholipase A1 (phosphatidylethanolamine, n-C14:0) (periplasm)
   H2O + Phosphatidylethanolamine (ditetradecanoyl, n-C14:0) → 2-Acyl-sn-glycero-3-phosphoethanolamine (n-C14:0) + H+ + Tetradecanoate (n-C14:0)  (periplasm)

117. Phospholipase A1 (phosphatidylethanolamine, n-C14:1) (periplasm)
   H2O + Phosphatidylethanolamine (ditetradec-7-enoyl, n-C14:1) → 2-Acyl-sn-glycero-3-phosphoethanolamine (n-C14:1) + H+ + Tetradecenoate (n-C14:1)  (periplasm)

118. Phospholipase A1 (phosphatidylethanolamine, n-C16:0) (periplasm), EC 3.1.1.32
   H2O + Phosphatidylethanolamine (dihexadecanoyl, n-C16:0) → 2-Acyl-sn-glycero-3-phosphoethanolamine (n-C16:0) + H+ + Hexadecanoate (n-C16:0)  (periplasm)

119. Phospholipase A1 (phosphatidylethanolamine, n-C18:0) (periplasm), EC 3.1.1.32
   H2O + Phosphatidylethanolamine (dioctadecanoyl, n-C18:0) → 2-Acyl-sn-glycero-3-phosphoethanolamine (n-C18:0) + H+ + Octadecanoate (n-C18:0)  (periplasm)

120. Phospholipase A1 (phosphatidylethanolamine, n-C18:1) (periplasm)
   H2O + Phosphatidylethanolamine (dioctadec-11-enoyl, n-C18:1) → 2-Acyl-sn-glycero-3-phosphoethanolamine (n-C18:1) + H+ + Octadecenoate (n-C18:1)  (periplasm)

Subsystem: Glycerophospholipid metabolism